Organism: Mus musculus

Inferred computationally, by protein orthology, from the curated human pathway; names of forms and residue numbers follow that pathway's proteins.

Steps in order:

Reaction 1: MCM4, MCM6 and MCM7 form a heterotrimer
Inputs: MCM7 + MCM4 + MCM6
Outputs: MCM4:MCM6:MCM7
Takes place in: nucleoplasm
Where:
  MCM4:MCM6:MCM7 = complex of MCM7, MCM4, MCM6
Evidence (PubMed): 10884341
Next: step 2

Reaction 2: MCM2 binds MCM4:MCM6:MCM7 heterotrimer
Inputs: MCM4:MCM6:MCM7 + MCM2
Outputs: MCM2:MCM4:MCM6:MCM7
Takes place in: nucleoplasm
Where:
  MCM2:MCM4:MCM6:MCM7 = complex of MCM4:MCM6:MCM7, MCM2
Evidence (PubMed): 10884341
Next: step 4

Reaction 3: MCM3 binds MCM5
Inputs: MCM5 + MCM3
Outputs: MCM3:MCM5
Takes place in: nucleoplasm
Where:
  MCM3:MCM5 = complex of MCM5, MCM3
Evidence (PubMed): 10884341, 11248027
Next: step 4

Reaction 4: Formation of MCM2-7 complex
Inputs: MCM2:MCM4:MCM6:MCM7 + MCM3:MCM5
Outputs: MCM2-7
Takes place in: nucleoplasm
Where:
  MCM2-7 = complex of MCM2:MCM4:MCM6:MCM7, MCM3:MCM5
Evidence (PubMed): 27249176, 26222030

Reaction 5: The geminin component of geminin:Cdt1 complexes is ubiquitinated, releasing Cdt1
Inputs: 3 Ubiquitin + CDT1:GMNN
Outputs: CDT1 + PolyUb-GMNN
Takes place in: nucleoplasm
Catalyst: phospho-Cdh1:phospho-APC/C complex, ubiquitin-protein transferase activity (active unit: phosphorylated anaphase promoting complex (APC/C)) (EC 6.3.2.19)
Where:
  Ubiquitin = any of Ubiquitin (Uba52), Ubiquitin (Ubb 1), Ubiquitin (Pps27a) (Rps27a), Rps27a(77-152), Ubiquitin (Ubc 1), Ubiquitin (Ubc 2), Ubiquitin (Ubc 3), Ubiquitin related 1 (Ubc r1), Ubiquitin (Ubc 4), Ubiquitin (Ubc 5), Ubiquitin (Ubc 6), Ubiquitin (Ubc 7), Ubiquitin (Ubc 8)
  CDT1:GMNN = complex of CDT1, GMNN
  PolyUb-GMNN: with ubiquitinylated lysine
  phospho-Cdh1:phospho-APC/C complex = complex of phosphorylated anaphase promoting complex (APC/C), p-FZR1
  phosphorylated anaphase promoting complex (APC/C) = complex of UBE2E1, Anapc16, UBE2C, CDC26, ANAPC2, CDC23, ANAPC1, CDC27, Anapc11, ANAPC4, Anapc10, ANAPC7, CDC16, UBE2S, Anapc15, Ube2d1, ANAPC5
  p-FZR1: with phosphorylated residue
Evidence (PubMed): 17234884, 17485488, 9635433, 11562349
Next: step 6

Reaction 6: Ubiquitinated geminin is degraded by the proteasome
Inputs: PolyUb-GMNN
Outputs: 3 Ubiquitin
Takes place in: nucleoplasm
Catalyst: 26S proteasome, endopeptidase activity
Where:
  26S proteasome = complex of 20S core particle, 19S regulatory particle
  20S core particle = complex of 2 20S CP outer ring, 2 20S CP inner ring
  20S CP outer ring = complex of Psma3, Psma1, Psma4, Psma2, PSMA7, Psma6, Psma5
  20S CP inner ring = complex of PSMB6, PSMB1, Psmb2, Psmb3, PSMB5, Psmb7, Psmb4
  19S regulatory particle = complex of 19S RP base, 19S RP lid
  19S RP base = complex of ADRM1, PSMD1, PSMC2:PSMC1:PSMD2, PSMC4:PSMC5, PSMC3:PSMC6
  PSMC2:PSMC1:PSMD2 = complex of PSMD2, PSMC2:PSMC1
  PSMC2:PSMC1 = complex of PSMC2, PSMC1
  PSMC4:PSMC5 = complex of PSMC5, PSMC4
  PSMC3:PSMC6 = complex of PSMC6, PSMC3
  19S RP lid = complex of PSMD8, 19S RP lid particle 2
  19S RP lid particle 2 = complex of 19S RP Lid Module 1, 19S RP lid particle 3
  19S RP Lid Module 1 = complex of PSMD11, PSMD7:PSMD12:PSMD13:PSMD14
  PSMD7:PSMD12:PSMD13:PSMD14 = complex of PSMD7, PSMD13, PSMD12, PSMD14
  19S RP lid particle 3 = complex of Ghost homologue of SEM1, PSMD6, PSMD3
Evidence (PubMed): 17234884, 9635433

Members (sub-pathways included) (72): Adrm1, Anapc1, Anapc10, Anapc11, Anapc15, Anapc16, Anapc2, Anapc4, Anapc5, Anapc7, Cdc16, Cdc23, Cdc26, Cdc27, Cdc6, Cdt1, Fzr1, Gmnn, Kpna1, Kpna6, Kpnb1, Mcm2, Mcm3, Mcm4, Mcm5, Mcm6, Mcm7, Mcm8, Orc1, Orc2, Orc3, Orc4, Orc5, Orc6, Psma1, Psma2, Psma3, Psma4, Psma5, Psma6, Psma7, Psmb1, Psmb2, Psmb3, Psmb4, Psmb5, Psmb6, Psmb7, Psmc1, Psmc2, Psmc3, Psmc4, Psmc5, Psmc6, Psmd1, Psmd11, Psmd12, Psmd13, Psmd14, Psmd2, Psmd3, Psmd6, Psmd7, Psmd8, Rps27a, Uba52, Ubb, Ubc, Ube2c, Ube2d1, Ube2e1, Ube2s

Pathway: Assembly of the pre-replicative complex
Reactome R-MMU-68867; GO: pre-replicative complex assembly (GO:0036388)

Part of: DNA Replication Pre-Initiation
Contains the pathways:
- CDC6 association with the ORC:origin complex
- Assembly of the ORC complex at the origin of replication

Evidence (PubMed): 9288745, 9927482, 11046155, 11801723, 9407030, 9335335, 9829972